Biosynthesis of various plant secondary metabolites - Sanguibacter sp. HDW7
KEGG pathway sanw00999
Organism: Sanguibacter sp. HDW7 (Prokaryotes > Bacteria > Actinomycetota > Sanguibacter)
Projected from a reference pathway through KEGG orthologs, so not all of it need apply to this organism.
Class: Metabolism > Biosynthesis of other secondary metabolites

[Reactions]
* L-Methionine => S-Adenosyl-L-methionine. Orthophosphate + Diphosphate + S-Adenosyl-L-methionine <=> ATP + L-Methionine + H2O (R00177, EC 2.5.1.6). Catalysed by S-adenosylmethionine synthetase: G7063_07885.
* cis-beta-D-Glucosyl-2-hydroxycinnamate => cis-2-Hydroxycinnamate. cis-beta-D-Glucosyl-2-hydroxycinnamate + H2O <=> cis-2-Hydroxycinnamate + D-Glucose (R04998, EC 3.2.1.21). Catalysed by beta-glucosidase: G7063_01185, G7063_01195, G7063_01200, G7063_01725, G7063_05430; beta-glucosidase: G7063_00685, G7063_10425, G7063_13445.
